Pathway: Other glycan degradation - Phormidium sp. PBR-2020
KEGG pathway phor00511
Organism: Phormidium sp. PBR-2020 (Prokaryotes > Bacteria > Cyanobacteriota > Phormidium)
The steps and any description are KEGG's general ones. This genome's genes are matched to them by orthology.
Class: Metabolism > Glycan biosynthesis and metabolism

## Genes
  JWS08_08965: alpha-mannosidase [K01191; EC 3.2.1.24]
  JWS08_07010: bile acid beta-glucosidase [K17108; EC 3.2.1.45]
